Organism: Brassica rapa
Source: MapMan bin assignment (PLAZA 5.0)

Component Clp1 (2):
BraA03t12552Z, BraA04t17197Z

Component Pcf11 (4):
BraA05t19889Z, BraA09t38170Z, BraA07t30971Z, BraA04t18288Z

MapMan bin: RNA processing > RNA 3'-end processing > mRNA polyadenylation > Cleavage Factor II (CF-IIm) complex
Identifier: 16.3.1.5
Parent bin: RNA processing > RNA 3'-end processing > mRNA polyadenylation
Child terms with annotated genes: RNA processing > RNA 3'-end processing > mRNA polyadenylation > Cleavage Factor II (CF-IIm) complex > component Clp1 (2); RNA processing > RNA 3'-end processing > mRNA polyadenylation > Cleavage Factor II (CF-IIm) complex > component Pcf11 (4)
